# Thiamine metabolism - Acinetobacter lanii
KEGG pathway alj00730
Organism: Acinetobacter lanii (Prokaryotes > Bacteria > other Gammaproteobacteria > Acinetobacter)
Projected from a reference pathway through KEGG orthologs, so not all of it need apply to this organism.
Class: Metabolism > Metabolism of cofactors and vitamins

[Thiamine salvage pathway, HMP/HET => TMP (module M00899, complete in this genome)]
Step 1: 5-(2-Hydroxyethyl)-4-methylthiazole => 4-Methyl-5-(2-phosphooxyethyl)thiazole. ATP + 5-(2-Hydroxyethyl)-4-methylthiazole <=> ADP + 4-Methyl-5-(2-phosphooxyethyl)thiazole (R04448, EC 2.7.1.50). Catalysed by hydroxyethylthiazole kinase: thiM (G8D99_06740).
Step 2: New starting compound: 4-Amino-5-hydroxymethyl-2-methylpyrimidine => 4-Amino-2-methyl-5-(phosphooxymethyl)pyrimidine. ATP + 4-Amino-5-hydroxymethyl-2-methylpyrimidine <=> ADP + 4-Amino-2-methyl-5-(phosphooxymethyl)pyrimidine (R03471, EC 2.7.1.49). Catalysed by hydroxymethylpyrimidine/phosphomethylpyrimidine kinase: G8D99_11975.
Step 3: 4-Amino-2-methyl-5-(phosphooxymethyl)pyrimidine => 4-Amino-5-hydroxymethyl-2-methylpyrimidine diphosphate. ATP + 4-Amino-2-methyl-5-(phosphooxymethyl)pyrimidine <=> ADP + 4-Amino-5-hydroxymethyl-2-methylpyrimidine diphosphate (R04509, EC 2.7.4.7). Catalysed by hydroxymethylpyrimidine/phosphomethylpyrimidine kinase: G8D99_11975.
Step 4: 4-Amino-5-hydroxymethyl-2-methylpyrimidine diphosphate + 4-Methyl-5-(2-phosphooxyethyl)thiazole => Thiamin monophosphate. 4-Amino-5-hydroxymethyl-2-methylpyrimidine diphosphate + 4-Methyl-5-(2-phosphooxyethyl)thiazole <=> Diphosphate + Thiamin monophosphate (R03223, EC 2.5.1.3). Catalysed by thiamine-phosphate pyrophosphorylase: G8D99_10305.

[Thiamine biosynthesis, prokaryotes, AIR (+ DXP/glycine) => TMP/TPP (module M00895, partly present)]
Step 1: Sulfur-carrier protein => Adenylyl-[sulfur-carrier protein]. Reaction R07459. No gene is listed for this step.
Step 2: Adenylyl-[sulfur-carrier protein] => Thiocarboxy-[sulfur-carrier protein]. Reaction R07461. No gene is listed for this step.
Step 3: New starting compound: Glycine => Iminoglycine. Glycine + Oxygen <=> Iminoglycine + Hydrogen peroxide (R07463, EC 1.4.3.19). Catalysed by glycine oxidase: thiO (G8D99_11750).
Step 4: 1-Deoxy-D-xylulose 5-phosphate + Iminoglycine + Thiocarboxy-[sulfur-carrier protein] => 2-[(2R,5Z)-2-Carboxy-4-methylthiazol-5(2H)-ylidene]ethyl phosphate. 1-Deoxy-D-xylulose 5-phosphate + Iminoglycine + Thiocarboxy-[sulfur-carrier protein] <=> 2-[(2R,5Z)-2-Carboxy-4-methylthiazol-5(2H)-ylidene]ethyl phosphate + Sulfur-carrier protein + 2 H2O (R10247, EC 2.8.1.10). Catalysed by thiazole synthase: G8D99_05350.
Step 5: 2-[(2R,5Z)-2-Carboxy-4-methylthiazol-5(2H)-ylidene]ethyl phosphate => 2-(2-Carboxy-4-methylthiazol-5-yl)ethyl phosphate. Reaction R09977. No gene is listed for this step.
Step 6: New starting compound: Aminoimidazole ribotide => 4-Amino-2-methyl-5-(phosphooxymethyl)pyrimidine. Aminoimidazole ribotide + S-Adenosyl-L-methionine <=> 4-Amino-2-methyl-5-(phosphooxymethyl)pyrimidine + 5'-Deoxyadenosine + L-Methionine + Formate + CO (R03472, EC 4.1.99.17). Catalysed by phosphomethylpyrimidine synthase: thiC (G8D99_14325).
Step 7: 4-Amino-2-methyl-5-(phosphooxymethyl)pyrimidine => 4-Amino-5-hydroxymethyl-2-methylpyrimidine diphosphate. Reaction R04509 (G8D99_11975), as in step 3 of module M00899.
Step 8: 4-Amino-5-hydroxymethyl-2-methylpyrimidine diphosphate + 2-(2-Carboxy-4-methylthiazol-5-yl)ethyl phosphate => Thiamin monophosphate. 4-Amino-5-hydroxymethyl-2-methylpyrimidine diphosphate + 2-(2-Carboxy-4-methylthiazol-5-yl)ethyl phosphate <=> Thiamin monophosphate + Diphosphate + CO2 (R10712, EC 2.5.1.3). Catalysed by thiamine-phosphate pyrophosphorylase: G8D99_10305.
Step 9: Thiamin monophosphate => Thiamin diphosphate. ATP + Thiamin monophosphate <=> ADP + Thiamin diphosphate (R00617, EC 2.7.4.16). Catalysed by thiamine-monophosphate kinase: thiL (G8D99_00425).

[Further reactions]
* Thiamin monophosphate => Thiamine. Thiamin monophosphate + H2O <=> Thiamine + Orthophosphate (R02135, EC 3.1.3.100). Catalysed by ribosome biogenesis GTPase / thiamine phosphate phosphatase: rsgA (G8D99_02340).
* Thiamin diphosphate => Thiamin monophosphate. Thiamin diphosphate + H2O <=> Thiamin monophosphate + Orthophosphate (R00615, EC 3.6.1.-). Catalysed by ribosome biogenesis GTPase / thiamine phosphate phosphatase: rsgA.
* Thiamin diphosphate => Thiamin triphosphate. Thiamin diphosphate + ADP <=> Thiamin triphosphate + AMP (R11319, EC 2.7.4.3). Catalysed by adenylate kinase: adk (G8D99_10965).
* Thiamine => 4-Amino-5-hydroxymethyl-2-methylpyrimidine + 5-(2-Hydroxyethyl)-4-methylthiazole. Thiamine + H2O <=> 4-Amino-5-hydroxymethyl-2-methylpyrimidine + 5-(2-Hydroxyethyl)-4-methylthiazole + H+ (R02133, EC 3.5.99.2). Catalysed by thiaminase (transcriptional activator TenA): tenA (G8D99_00970).
* 4-Amino-5-aminomethyl-2-methylpyrimidine => 4-Amino-5-hydroxymethyl-2-methylpyrimidine. 4-Amino-5-aminomethyl-2-methylpyrimidine + H2O <=> 4-Amino-5-hydroxymethyl-2-methylpyrimidine + Ammonia (R09993, EC 3.5.99.2). Catalysed by thiaminase (transcriptional activator TenA): tenA.
* D-Glyceraldehyde 3-phosphate + Pyruvate => 1-Deoxy-D-xylulose 5-phosphate. Pyruvate + D-Glyceraldehyde 3-phosphate <=> 1-Deoxy-D-xylulose 5-phosphate + CO2 (R05636, EC 2.2.1.7). Catalysed by 1-deoxy-D-xylulose-5-phosphate synthase: dxs (G8D99_01740).
* [Enzyme]-cysteine + L-Cysteine => [Enzyme]-S-sulfanylcysteine. [Enzyme]-cysteine + L-Cysteine <=> [Enzyme]-S-sulfanylcysteine + L-Alanine (R07460, EC 2.8.1.7). Catalysed by cysteine desulfurase: G8D99_06425, G8D99_07220.

[Modules complete in this genome]
* Thiamine salvage pathway, HMP/HET => TMP (M00899)
